Fatty acid beta-oxidation in Rufibacter hautae

Class: Lipid metabolism. Proteins placed by automatic annotation (unreviewed entries).

Member: 3-hydroxyacyl-CoA dehydrogenase (EC 1.1.1.35). Genes: FOA19_08785 (A0A5B6TMX9)
  a (3S)-3-hydroxyacyl-CoA + NAD(+) = a 3-oxoacyl-CoA + NADH + H(+) [RHEA:22432]
